Entner-Doudoroff pathway in Hydrocarboniphaga daqingensis

Class: Carbohydrate metabolism. Proteins placed by automatic annotation (unreviewed entries).

Member: phosphogluconate dehydratase (EC 4.2.1.12). Genes: edd (SAMN04488068_3183, A0A1M5RT28)
  6-phospho-D-gluconate = 2-dehydro-3-deoxy-6-phospho-D-gluconate + H2O [RHEA:17277]
